One subsystem of EMBL GEMs Gracilimonas tropica DSM 19535, a genome-scale metabolic model of Gracilimonas tropica DSM 19535: 7 reactions and 6 genes.
The model file names no subsystems; reactions are grouped by the subsystem or pathway that their identifiers have in BiGG, VMH, KEGG or MetaCyc, so a group may be only a fragment of its pathway.

- L-Alanine <-> D-Alanine in the cytosol. Alanine racemase (EC 5.1.1.1), encoded by WP_083909853.1.
- 4-Phospho-L-aspartate + H+ + Nicotinamide adenine dinucleotide phosphate - reduced -> L-Aspartate 4-semialdehyde + Nicotinamide adenine dinucleotide phosphate + Phosphate in the cytosol. Aspartate semialdehyde dehydrogenase  irreversible (EC 1.2.1.11), encoded by WP_020404098.1.
- L-Asparagine + H2O -> L-Aspartate + Ammonium in the periplasm. L-asparaginase (EC 3.5.1.38), encoded by WP_020401697.1.
- L-Asparagine + H2O -> L-Aspartate + Ammonium in the cytosol. L-asparaginase (EC 3.5.1.38), encoded by WP_020401697.1 or WP_020403520.1.
- L-Aspartate + ATP + L-Glutamine + H2O -> AMP + L-Asparagine + L-Glutamate + H+ + Diphosphate in the cytosol. Asparagine synthase (glutamine-hydrolysing) (EC 6.3.5.4), no gene assigned.
- 2-Oxoglutarate + L-Aspartate <-> L-Glutamate + Oxaloacetate in the cytosol. Aspartate transaminase (EC 2.6.1.1), encoded by WP_020403836.1 or WP_020404272.1.
- L-Alanine + Oxaloacetate <-> L-Aspartate + Pyruvate in the cytosol. E L-alanine-alpha-keto acid aminotransferase (EC 2.6.1.12), encoded by WP_020403836.1.

Subsystem: Alanine and Aspartate Metabolism